Pathway: Polyketide sugar unit biosynthesis - Ignicoccus islandicus
KEGG pathway iis00523
Organism: Ignicoccus islandicus (Prokaryotes > Archaea > Thermoproteota > Ignicoccus)
Projected from a reference pathway through KEGG orthologs, so not all of it need apply to this organism.
Class: Metabolism > Metabolism of terpenoids and polyketides

[dTDP-L-Rha biosynthesis, Glc-1P => dTDP-L-Rha (module M00793, complete in this genome)]
(1) D-Glucose 1-phosphate => dTDP-glucose. dTTP + D-Glucose 1-phosphate <=> Diphosphate + dTDP-glucose (R02328, EC 2.7.7.24). Catalysed by glucose-1-phosphate thymidylyltransferase: EYM_03345.
(2) dTDP-glucose => dTDP-4-oxo-6-deoxy-D-glucose. dTDP-glucose <=> dTDP-4-oxo-6-deoxy-D-glucose + H2O (R06513, EC 4.2.1.46). Catalysed by dTDP-glucose 4,6-dehydratase: EYM_05865.
(3) dTDP-4-oxo-6-deoxy-D-glucose <=> dTDP-4-dehydro-beta-L-rhamnose (R06514, EC 5.1.3.13). Catalysed by dTDP-4-dehydrorhamnose 3,5-epimerase: EYM_00560.
(4) dTDP-4-dehydro-beta-L-rhamnose => dTDP-L-rhamnose. dTDP-L-rhamnose + NADP+ <=> dTDP-4-dehydro-beta-L-rhamnose + NADPH + H+ (R02777, EC 1.1.1.133). Catalysed by dTDP-4-dehydrorhamnose reductase: EYM_06245.

[Modules complete in this genome]
dTDP-L-Rha biosynthesis, Glc-1P => dTDP-L-Rha (M00793)
